Clusters of the STRING functional association network
Organism: Streptomyces tsukubensis

Mixed, incl. SEC-C motif, and Domain of unknown function DUF2510: OON81801.1, OON78761.1, OON77356.1, OON76937.1, OON76963.1, OON77002.1, OON76020.1, B1H18_25440, OON74205.1, OON72958.1
Mixed, incl. SEC-C motif, and Capsule organization: OON78761.1, OON77356.1, OON76937.1, OON76963.1, OON74205.1
Mixed, incl. Regulation of cell death, and Type II secretion system (T2SS), protein F: OON78395.1, OON78396.1, OON78397.1, OON78489.1, OON78398.1, OON78490.1, OON78400.1, OON78491.1, OON78401.1, OON78402.1
Type II secretion system (T2SS), protein F, and Type II/IV secretion system protein: OON78395.1, OON78396.1, OON78397.1, OON78489.1, OON78398.1
Mixed, incl. Domain of unknown function DUF305, CopM-like, and PAP2 superfamily: OON81798.1, OON81799.1, OON81800.1, OON80083.1, OON72043.1, OON71379.1
Mixed, incl. Coiled coil: OON80801.1, OON80953.1, OON80802.1, OON80803.1, OON80804.1
Mixed, incl. D-inositol-3-phosphate glycosyltransferase activity, and Oxidoreductase activity, acting on paired donors, with incorporation or reduction of molecular oxygen, NAD(P)H as one donor, and incorporation of one atom of oxygen: OON82214.1, OON82215.1, B1H18_16720, OON78494.1, OON78461.1, OON78041.1, OON77048.1, OON77005.1, OON76668.1, OON75366.1, OON75367.1, OON75368.1, OON75369.1, OON75371.1, B1H18_23085, OON75407.1, OON75373.1
Mixed, incl. Alpha/beta hydrolase, and Lipoprotein localisation LolA/LolB/LppX: OON78461.1, OON78041.1, OON77048.1, OON77005.1, OON76668.1
D-inositol-3-phosphate glycosyltransferase activity, and BioF2-like, acetyltransferase domain: OON75369.1, OON75371.1, B1H18_23085, OON75407.1, OON75373.1
Mixed, incl. MOSC domain, and Biosynthesis of unsaturated fatty acids: OON80943.1, OON79657.1, OON71385.1, OON71386.1, OON71387.1
Mixed, incl. Asp23 family, cell envelope-related function: OON74010.1, OON74011.1, OON74012.1, OON74013.1, OON74014.1
Mixed, incl. ABC transporter, permease, and Polysaccharide transport: OON74373.1, OON74376.1, OON74377.1, OON74378.1, OON74379.1, OON74380.1, OON74381.1, OON74432.1, OON74382.1, B1H18_25130, OON74384.1, OON74385.1
Mixed, incl. Polysaccharide transport, and Glycosyltransferase like family 2: OON74432.1, OON74382.1, B1H18_25130, OON74384.1, OON74385.1
ABC transporter, permease, and Periplasmic binding protein-like I: OON74376.1, OON74377.1, OON74378.1, OON74379.1, OON74380.1
Mostly uncharacterized, incl. Type II secretion system (T2SS), protein F, and WD40/YVTN repeat-like-containing domain superfamily: OON82701.1, B1H18_02810, OON81764.1, OON81470.1, OON81375.1, OON81376.1, OON81377.1, OON81378.1, OON81493.1, OON81494.1, B1H18_08620, OON81380.1, OON81381.1, OON81497.1, OON81382.1, OON81383.1, OON81498.1, B1H18_09495, B1H18_09505, B1H18_09985, OON80649.1, OON80719.1, OON80017.1, OON80098.1, B1H18_13815, OON79160.1, OON78078.1, OON76210.1, OON73856.1, OON73876.1, OON73033.1, OON72228.1, OON71842.1
Mixed, incl. Type II secretion system (T2SS), protein F, and Porin activity: OON81377.1, OON81378.1, OON81493.1, OON81494.1, B1H18_08620, OON81380.1, OON81381.1, OON81497.1, OON81382.1, OON81383.1, OON81498.1, B1H18_09495, B1H18_09505, OON80098.1
Type II secretion system GspF domain superfamily, and Flp pilus assembly protein RcpC/CpaB: B1H18_08620, OON81380.1, OON81381.1, OON81382.1, OON81383.1
Porin activity, and Putative Flp pilus-assembly TadE/G-like: OON81377.1, OON81378.1, OON81493.1, OON81494.1, OON80098.1
Mixed, incl. Reductive iron assimilation, and Pyrrolo-quinoline quinone repeat: OON82701.1, OON81764.1, OON81470.1, B1H18_09985, OON80649.1, OON80719.1, OON80017.1, B1H18_13815, OON79160.1, OON78078.1, OON76210.1, OON73856.1, OON73876.1, OON73033.1, OON72228.1, OON71842.1
Mixed, incl. Pyrrolo-quinoline quinone repeat, and Membrane assembly: OON81764.1, OON81470.1, B1H18_09985, OON80017.1, OON79160.1, OON78078.1, OON76210.1, OON73856.1, OON73033.1, OON72228.1
Pyrrolo-quinoline quinone repeat, and Membrane assembly: OON81764.1, OON76210.1, OON73856.1, OON73033.1, OON72228.1
Mixed, incl. Imidazolonepropionase activity, and Amidase activity: OON81470.1, B1H18_09985, OON80017.1, OON79160.1, OON78078.1
Reductive iron assimilation, and Cytochrome cd1-nitrite reductase-like, haem d1 domain superfamily: OON82701.1, OON80719.1, B1H18_13815, OON73876.1, OON71842.1
Mixed, incl. DNA strand exchange activity, and Dipeptidylpeptidase IV, N-terminal domain: B1H18_08185, OON81482.1, OON81316.1, OON81317.1, B1H18_23500, B1H18_23510
Mixed, incl. Methyltransferase domain, and Acetyltransferase (GNAT) domain: OON82553.1, OON81340.1, OON79742.1, OON79233.1, OON79234.1, OON79238.1, OON79239.1, OON79240.1, OON79241.1, OON74745.1, OON74746.1, OON74747.1, OON74752.1, OON74187.1, OON74188.1, OON72736.1, OON72772.1, OON71555.1
Mixed, incl. Methyltransferase domain, and Luciferase family oxidoreductase, group 1: OON79742.1, OON74745.1, OON74746.1, OON74747.1, OON74187.1, OON74188.1, OON72736.1, OON72772.1
Oxidoreduction-driven active transmembrane transporter activity, and Oxidative phosphorylation: OON82990.1, OON82615.1, OON81643.1, OON81644.1, OON79302.1, OON78744.1, nuoA, nuoB, nuoC, nuoD, OON78414.1, OON78415.1, OON78416.1, nuoH, nuoI, OON78419.1, nuoK, OON78421.1, OON78493.1, nuoN, nuoA-2, nuoB-2, OON78438.1, nuoH-2, nuoI-2, OON78440.1, nuoK-2, OON78442.1, OON78502.1, nuoN-2, OON78002.1, OON78003.1, OON78004.1, B1H18_17395, OON78006.1, OON78009.1, OON78068.1, OON77673.1, OON77674.1, OON77675.1, OON77676.1, OON77677.1, OON77679.1, OON77680.1, OON77681.1, OON76957.1, OON75650.1, nuoD-2, OON75182.1, OON75119.1, OON74895.1, OON74697.1, ctaB, OON74724.1, OON74369.1, OON74017.1, OON72331.1, OON72167.1, OON71550.1, OON71360.1
Mixed, incl. Amino sugar biosynthetic process, and Cupin 2, conserved barrel: OON79233.1, OON79234.1, OON79238.1, OON79239.1, OON79240.1, OON79241.1
Oxidoreduction-driven active transmembrane transporter activity, and Ubiquinone: OON82990.1, OON82615.1, OON81643.1, OON81644.1, OON79302.1, OON78744.1, nuoA, nuoB, nuoC, nuoD, OON78414.1, OON78415.1, OON78416.1, nuoH, nuoI, OON78419.1, nuoK, OON78421.1, OON78493.1, nuoN, nuoA-2, nuoB-2, OON78438.1, nuoH-2, nuoI-2, OON78440.1, nuoK-2, OON78442.1, OON78502.1, nuoN-2, OON78002.1, OON78009.1, OON78068.1, OON77673.1, OON77674.1, OON77675.1, OON77676.1, OON77677.1, OON77679.1, OON77680.1, OON77681.1, OON76957.1, nuoD-2, OON75182.1, OON75119.1, OON74895.1, OON74697.1, ctaB, OON74724.1, OON74369.1, OON74017.1, OON72331.1, OON72167.1, OON71550.1, OON71360.1
Mixed, incl. Mycobacterial 4 TMS phage holin, superfamily IV, and DedA family: OON81758.1, OON81759.1, OON81760.1, OON81761.1, OON81763.1, OON80604.1
Oxidoreductase activity, acting on NAD(P)H, quinone or similar compound as acceptor, and NmrA-like family: OON81643.1, OON81644.1, OON78744.1, nuoA, nuoB, nuoC, nuoD, OON78414.1, OON78415.1, OON78416.1, nuoH, nuoI, OON78419.1, nuoK, OON78421.1, OON78493.1, nuoN, nuoA-2, nuoB-2, OON78438.1, nuoH-2, nuoI-2, OON78440.1, nuoK-2, OON78442.1, OON78502.1, nuoN-2, OON78002.1, OON78009.1, OON77677.1, OON76957.1, nuoD-2, OON75182.1, OON75119.1, OON74895.1, OON74697.1, OON74369.1, OON72331.1, OON71550.1, OON71360.1
Mostly uncharacterized, incl. Nuclease-related domain, and Restriction endonuclease: OON81941.1, OON81180.1, OON81181.1, OON81182.1, OON81013.1, OON80641.1, OON80717.1, OON80642.1, OON80643.1, OON80171.1, OON80059.1, OON75387.1
Mixed, incl. Nuclease-related domain, and Restriction endonuclease: OON81941.1, OON81180.1, OON81181.1, OON81182.1, OON81013.1, OON80643.1, OON75387.1
Mixed, incl. PPOX class F420-dependent enzyme, MSMEG_5819/OxyR family, and Hydroxyacylglutathione hydrolase activity: OON80641.1, OON80717.1, OON80642.1, OON80171.1, OON80059.1
Mixed, incl. Two-component regulatory system, and PAS domain superfamily: OON82533.1, OON82534.1, OON82535.1, OON82836.1, OON82861.1, OON83039.1, OON82218.1, OON81196.1, OON81197.1, OON81198.1, OON81424.1, OON81507.1, OON81454.1, OON80839.1, OON80160.1, OON80112.1, OON80113.1, OON80114.1, OON79579.1, OON79580.1, OON79581.1, OON79684.1, OON79696.1, B1H18_14510, OON79299.1, OON79189.1, OON79201.1, OON78757.1, B1H18_15450, OON78897.1, OON78775.1, OON78776.1, OON78806.1, OON78807.1, OON78859.1, OON78860.1, OON75104.1, OON75105.1, OON75168.1, OON75169.1, OON74428.1, OON74365.1, OON74366.1, OON74367.1, B1H18_27925, OON72992.1, OON72993.1, OON72727.1, OON72263.1, B1H18_31085, OON71691.1, OON71692.1, OON71705.1, OON71655.1, OON71656.1, OON71667.1, OON71581.1, OON71392.1, OON71367.1
Two-component regulatory system, and PAS domain superfamily: OON82534.1, OON82535.1, OON82836.1, OON82218.1, OON81196.1, OON81197.1, OON81198.1, OON81424.1, OON81507.1, OON81454.1, OON80839.1, OON80160.1, OON80112.1, OON80113.1, OON80114.1, OON79579.1, OON79580.1, OON79581.1, OON79684.1, OON79696.1, B1H18_14510, OON79299.1, OON79189.1, OON79201.1, OON78757.1, B1H18_15450, OON78897.1, OON78775.1, OON78776.1, OON78806.1, OON78807.1, OON78859.1, OON78860.1, OON75104.1, OON75105.1, OON75168.1, OON75169.1, B1H18_27925, OON72992.1, OON72993.1, OON72727.1, OON72263.1, B1H18_31085, OON71691.1, OON71692.1, OON71705.1, OON71655.1, OON71656.1, OON71667.1, OON71581.1, OON71392.1, OON71367.1
Oxidoreductase activity, acting on NAD(P)H, quinone or similar compound as acceptor, and NmrA-like family: nuoA, nuoB, nuoC, nuoD, OON78414.1, OON78415.1, OON78416.1, nuoH, nuoI, OON78419.1, nuoK, OON78421.1, OON78493.1, nuoN, nuoA-2, nuoB-2, OON78438.1, nuoH-2, nuoI-2, OON78440.1, nuoK-2, OON78442.1, OON78502.1, nuoN-2, OON78002.1, OON78009.1, OON77677.1, OON76957.1, nuoD-2, OON75182.1, OON75119.1, OON74895.1, OON74697.1, OON71360.1
Two-component regulatory system, and PAS domain superfamily: OON82534.1, OON82535.1, OON82836.1, OON82218.1, OON81196.1, OON81197.1, OON81198.1, OON81424.1, OON81507.1, OON81454.1, OON80839.1, OON80160.1, OON80112.1, OON80113.1, OON80114.1, OON79579.1, OON79580.1, OON79581.1, OON79684.1, OON79696.1, B1H18_14510, OON79299.1, OON79189.1, OON79201.1, OON78757.1, B1H18_15450, OON78897.1, OON78775.1, OON78776.1, OON78806.1, OON78807.1, OON78859.1, OON78860.1, OON75104.1, OON75105.1, OON75168.1, OON75169.1, OON72727.1, OON72263.1, B1H18_31085, OON71691.1, OON71692.1, OON71705.1, OON71581.1, OON71392.1, OON71367.1
Two-component regulatory system, and PAS domain superfamily: OON82534.1, OON82535.1, OON82836.1, OON82218.1, OON81196.1, OON81197.1, OON81198.1, OON81424.1, OON81507.1, OON81454.1, OON80839.1, OON80160.1, OON79684.1, OON79696.1, B1H18_14510, OON79299.1, OON79189.1, OON79201.1, OON78757.1, B1H18_15450, OON78897.1, OON78775.1, OON78776.1, OON78806.1, OON78807.1, OON78859.1, OON78860.1, OON75104.1, OON75105.1, OON75168.1, OON75169.1, OON72727.1, OON72263.1, B1H18_31085, OON71691.1, OON71692.1, OON71705.1, OON71581.1, OON71392.1, OON71367.1
Two-component regulatory system, and PAS domain superfamily: OON82534.1, OON82535.1, OON82836.1, OON82218.1, OON81424.1, OON81507.1, OON81454.1, OON80839.1, OON79684.1, OON79696.1, OON79189.1, OON79201.1, OON78757.1, B1H18_15450, OON78897.1, OON78775.1, OON78776.1, OON78806.1, OON78807.1, OON78859.1, OON78860.1, OON75104.1, OON75105.1, OON75168.1, OON75169.1, OON72727.1, OON72263.1, B1H18_31085, OON71691.1, OON71692.1, OON71705.1, OON71581.1, OON71392.1, OON71367.1
